MapMan bin: secondary metabolism > unspecified
Species: Eucalyptus grandis
Database: MapMan bin assignment (MapMan 3, Phytozome 201)
Identifier: 16.99
Parent bin: secondary metabolism
Child terms with annotated genes: secondary metabolism > unspecified (1); secondary metabolism > unspecified (1); secondary metabolism > unspecified (1); secondary metabolism > unspecified (1); secondary metabolism > unspecified (1); secondary metabolism > unspecified (1); secondary metabolism > unspecified (1); secondary metabolism > unspecified (1); secondary metabolism > unspecified (1); secondary metabolism > unspecified (1); secondary metabolism > unspecified (1); secondary metabolism > unspecified (1); secondary metabolism > unspecified (2); secondary metabolism > unspecified (1); secondary metabolism > unspecified (1); secondary metabolism > unspecified (1)

Genes assigned to this bin (4):
- EUGRSUZ_L01486
- LOC104424357 (8-amino-7-oxononanoate synthase)
- LOC104435978 (bifunctional dethiobiotin synthetase/7,8-diamino-pelargonic acid aminotransferase, mitochondrial)
- XM_030622902.1

Further genes annotated to more specific terms (17):
clotrimazole, digitoxin, helicin, 1-caffeoylquinate, acrylamide, buthylhydroxytoluene, quinate, 1-o-benzyl-beta-glucoside, 3-phenylpropionate, 3-(2,4-dihydoxyphenyl)propionate, salicin, mandelate, 4-aminobenzoate, propyl gallate, acetylsalicylate, 4-(methylamino)benzoate, 2-aminobenzoate
